Taurine and hypotaurine metabolism in Candida orthopsilosis (strain 90-125)
Subsystem of Path2Models BMID000000142508, a genome-scale metabolic model of Candida orthopsilosis (strain 90-125). It holds 6 reactions and 10 genes.
The model assigns no subsystems; reactions are grouped by the KEGG pathway of their KEGG reaction, so a group may be only a fragment of its pathway. Arrows are two-way because the pipeline did not curate directions.

1. L-glutamate:NAD+ oxidoreductase (deaminating) (MNXR32818_i), EC 1.4.1.2, 1.4.1.3, 1.4.1.4
   H2O + NAD(+) + L-glutamate <=> H(+) + NADH(2-) + NH4(+) + 2-oxoglutarate  (intracellular)
   Genes: GDH2 or GDH3 or GLT1

2. L-Alanine:NAD+ oxidoreductase (deaminating) (MNXR621_i), EC 1.4.1.1
   H2O + L-alanine zwitterion + NAD(+) <=> H(+) + NADH(2-) + NH4(+) + pyruvate  (intracellular)
   Genes: ALT1 or CORT_0H02390

3. L-Cysteine:oxygen oxidoreductase (MNXR1352_i), EC 1.13.11.20
   H(+) + 3-sulfino-L-alanine <=> dioxygen + L-cysteine zwitterion  (intracellular)
   Genes: CDG1

4. 3-Sulfo-L-alanine carboxy-lyase (taurine-forming) (MNXR3211_i), EC 4.1.1.-, 4.1.1.15, 4.1.1.29
   H(+) + L-cysteate(1-) <=> CO(2) + taurine  (intracellular)
   Genes: GAD1 or CORT_0D07340

5. 3-Sulfino-L-alanine carboxy-lyase (MNXR215_i), EC 4.1.1.15, 4.1.1.29
   H(+) + 3-sulfino-L-alanine <=> CO(2) + hypotaurine zwitterion  (intracellular)
   Genes: GAD1 or CORT_0D07340

6. (5-L-glutamyl)-peptide:taurine 5-glutamyltransferase (MNXR59275_i), EC 2.3.2.2
   taurine + (5-L-Glutamyl)-peptide <=> a peptide + 5-Glutamyl-taurine  (intracellular)
   Genes: CIS2 or ECM38